Organism: Panicum miliaceum. Proteins placed by automatic annotation (unreviewed entries).

Sub-pathway: glutathione from L-cysteine and L-glutamate
Step 1 of 2: glutamate--cysteine ligase (EC 6.3.2.2). Genes: C2845_PM08G08650 (A0A3L6QX84), C2845_PM06G08190 (A0A3L6R9T9), C2845_PM05G11350 (A0A3L6SYP0)
  L-cysteine + L-glutamate + ATP = gamma-L-glutamyl-L-cysteine + ADP + phosphate + H(+) [RHEA:13285]
Step 2 of 2: glutathione synthase (EC 6.3.2.3). Genes: C2845_PM18G11900 (A0A3L6PKT6), C2845_PM17G14050 (A0A3L6Q3A6), C2845_PM06G25930 (A0A3L6RAC7), C2845_PM05G16280 (A0A3L6SZA7)
  gamma-L-glutamyl-L-cysteine + glycine + ATP = glutathione + ADP + phosphate + H(+) [RHEA:13557]

Not placed at a step:
Other members. Genes: C2845_PM07G06120 (A0A3L6SNI3), C2845_PM05G20840 (A0A3L6T4A3)

Pathway: glutathione biosynthesis (sulfur metabolism) in Panicum miliaceum.
